Organism: Caenorhabditis elegans

Transport
Dopamine: Extracellular Space => Cytosol; transporter in Cell Membrane

Enzyme or complex: D(1A) dopamine receptor (DOPamine receptor, dop-1, UniProt Q86ME5)